EMBL GEMs Apibacter mensalis R 53146: Oxidative Phosphorylation
Organism: Apibacter mensalis R 53146
6 reactions and 7 genes.
The model file names no subsystems; reactions are grouped by the subsystem or pathway that their identifiers have in BiGG, VMH, KEGG or MetaCyc, so a group may be only a fragment of its pathway.

1. Glycerol-3-phosphate dehydrogenase (ubiquinone-8) (G3PD5)
   Glycerol 3-phosphate + Ubiquinone-8 -> Dihydroxyacetone phosphate + Ubiquinol-8  (cytosol)
   Genes: WP_055425587.1 and WP_055425588.1

2. Glycerol-3-phosphate dehydrogenase (menaquinone-8) (G3PD6)
   Glycerol 3-phosphate + Menaquinone 8 -> Dihydroxyacetone phosphate + Menaquinol 8  (cytosol)
   Genes: WP_055425587.1 and WP_055425588.1

3. Glycerol-3-phosphate dehydrogenase (demethylmenaquinone-8) (G3PD7), EC 1.1.99.5
   2-Demethylmenaquinone 8 + Glycerol 3-phosphate -> 2-Demethylmenaquinol 8 + Dihydroxyacetone phosphate  (cytosol)
   Genes: WP_055425587.1 and WP_055425588.1

4. Nitrite Reductase (NADH) (NTRIR2x), EC 1.7.1.4
   5 H+ + 3 Nicotinamide adenine dinucleotide - reduced + Nitrite -> 2 H2O + 3 Nicotinamide adenine dinucleotide + Ammonium  (cytosol)

5. Pyruvate oxidase (POX)
   H2O + Pyruvate + Ubiquinone-8 -> Acetate + CO2 + Ubiquinol-8  (cytosol)
   Genes: WP_055425956.1

6. Thioredoxin reductase (NADPH) (TRDR), EC 1.8.1.9
   H+ + Nicotinamide adenine dinucleotide phosphate - reduced + Oxidized thioredoxin -> Nicotinamide adenine dinucleotide phosphate + Reduced thioredoxin  (cytosol)
   Genes: WP_055425809.1 or WP_055425949.1 or (WP_055425726.1 and WP_055425949.1) or (WP_055425949.1 and WP_055426141.1)